Pathway: Carbon fixation in photosynthetic organisms - Natronorubrum bangense
KEGG pathway nbg00710
Organism: Natronorubrum bangense (Prokaryotes > Archaea > Methanobacteriota > Natronorubrum)
Genes are placed on KEGG's reference pathway by orthology. The organism may not use every step.
Class: Metabolism > Energy metabolism

CAM (Crassulacean acid metabolism), dark (module M00168, complete in this genome)
1. Phosphoenolpyruvate + CO2 => Oxaloacetate. Orthophosphate + Oxaloacetate <=> H2O + Phosphoenolpyruvate + CO2 (R00345, EC 4.1.1.31). Catalysed by phosphoenolpyruvate carboxylase: DV706_11790.
2. Oxaloacetate => (S)-Malate. (S)-Malate + NAD+ <=> Oxaloacetate + NADH + H+ (R00342, EC 1.1.1.37). Catalysed by malate dehydrogenase: DV706_06600.

Reductive pentose phosphate cycle (Calvin cycle) (module M00165, partly present)
1. CO2 + D-Ribulose 1,5-bisphosphate => 3-Phospho-D-glycerate. D-Ribulose 1,5-bisphosphate + CO2 + H2O <=> 2 3-Phospho-D-glycerate (R00024, EC 4.1.1.39). Catalysed by ribulose-bisphosphate carboxylase large chain: rbcL (DV706_13575).
2. 3-Phospho-D-glycerate => 3-Phospho-D-glyceroyl phosphate. ATP + 3-Phospho-D-glycerate <=> ADP + 3-Phospho-D-glyceroyl phosphate (R01512, EC 2.7.2.3). Catalysed by phosphoglycerate kinase: pgk (DV706_13030), pgk (DV706_17405).
3. 3-Phospho-D-glyceroyl phosphate => D-Glyceraldehyde 3-phosphate. D-Glyceraldehyde 3-phosphate + Orthophosphate + NAD+ <=> 3-Phospho-D-glyceroyl phosphate + NADH + H+ (R01061, EC 1.2.1.12, 1.2.1.59). Catalysed by glyceraldehyde 3-phosphate dehydrogenase (phosphorylating): gap (DV706_17410); glyceraldehyde-3-phosphate dehydrogenase (NAD(P)+) (phosphorylating): DV706_07920. Alternatively: D-Glyceraldehyde 3-phosphate + Orthophosphate + NADP+ <=> 3-Phospho-D-glyceroyl phosphate + NADPH + H+ (R01063, EC 1.2.1.59). Catalysed by glyceraldehyde-3-phosphate dehydrogenase (NAD(P)+) (phosphorylating): DV706_07920.
4. D-Glyceraldehyde 3-phosphate <=> Glycerone phosphate (R01015, EC 5.3.1.1). Catalysed by triosephosphate isomerase (TIM): tpiA (DV706_14465), DV706_09370.
5. D-Glyceraldehyde 3-phosphate + Glycerone phosphate => D-Fructose 1,6-bisphosphate. D-Fructose 1,6-bisphosphate <=> Glycerone phosphate + D-Glyceraldehyde 3-phosphate (R01068, EC 4.1.2.13). Catalysed by fructose-bisphosphate aldolase, class I: DV706_01480, DV706_15790.
6. D-Fructose 1,6-bisphosphate => D-Fructose 6-phosphate. D-Fructose 1,6-bisphosphate + H2O <=> D-Fructose 6-phosphate + Orthophosphate (R00762, EC 3.1.3.11). Catalysed by fructose-1,6-bisphosphatase I: DV706_01475, DV706_15795.
7. D-Fructose 6-phosphate + D-Glyceraldehyde 3-phosphate => D-Erythrose 4-phosphate + D-Xylulose 5-phosphate. Reaction R01067. No gene is listed for this step.
8. D-Erythrose 4-phosphate + Glycerone phosphate => Sedoheptulose 1,7-bisphosphate. Sedoheptulose 1,7-bisphosphate <=> Glycerone phosphate + D-Erythrose 4-phosphate (R01829, EC 4.1.2.13). Catalysed by fructose-bisphosphate aldolase, class I: DV706_01480, DV706_15790.
9. From the product of step 7: D-Erythrose 4-phosphate + D-Fructose 6-phosphate => Sedoheptulose 7-phosphate + D-Glyceraldehyde 3-phosphate. Reaction R08575. No gene is listed for this step.
10. From the product of step 8: Sedoheptulose 1,7-bisphosphate => Sedoheptulose 7-phosphate. Reaction R01845. No gene is listed for this step.
11. Sedoheptulose 7-phosphate + D-Glyceraldehyde 3-phosphate => D-Ribose 5-phosphate + D-Xylulose 5-phosphate. Reaction R01641. No gene is listed for this step.
12. D-Ribose 5-phosphate <=> D-Ribulose 5-phosphate (R01056, EC 5.3.1.6). Catalysed by ribose 5-phosphate isomerase A: DV706_06745.
13. From the product of step 11: D-Xylulose 5-phosphate => D-Ribulose 5-phosphate. Reaction R01529. No gene is listed for this step.
14. D-Ribulose 5-phosphate => D-Ribulose 1,5-bisphosphate. Reaction R01523. No gene is listed for this step.

Further reactions
* Oxaloacetate => Phosphoenolpyruvate. ATP + Oxaloacetate <=> ADP + Phosphoenolpyruvate + CO2 (R00341, EC 4.1.1.49). Catalysed by phosphoenolpyruvate carboxykinase (ATP): DV706_12745.
* (S)-Malate <=> Pyruvate + CO2. (S)-Malate + NADP+ <=> Pyruvate + CO2 + NADPH + H+ (R00216, EC 1.1.1.40). Catalysed by malate dehydrogenase (oxaloacetate-decarboxylating)(NADP+): DV706_11690, DV706_15440.

Modules complete in this genome
* CAM (Crassulacean acid metabolism), dark (M00168)
